Organism: Tenacibaculum adriaticum. Proteins placed by automatic annotation (unreviewed entries).

Sub-pathway: 2-oxobutanoate from L-threonine
Step 1 of 1: threonine ammonia-lyase (EC 4.3.1.19). Genes: ilvA (C7447_10563, A0A5S5DM86)
  L-threonine = 2-oxobutanoate + NH4(+) [RHEA:22108]

Sub-pathway: L-isoleucine from 2-oxobutanoate
Step 1 of 4: acetolactate synthase (EC 2.2.1.6). Genes: C7447_10560 (A0A5S5DM85), C7447_10561 (A0A5S5DNV9)
  2 pyruvate + H(+) = (2S)-2-acetolactate + CO2 [RHEA:25249]
Step 2 of 4: ketol-acid reductoisomerase (NADP(+)) (EC 1.1.1.86); ketol-acid reductoisomerase [NAD(P)(+)] (EC 1.1.1.383). Genes: ilvC (C7447_10562, A0A5S5DQW2)
  (2R)-2,3-dihydroxy-3-methylbutanoate + NADP(+) = (2S)-2-acetolactate + NADPH + H(+) [RHEA:22068]
  (2R,3R)-2,3-dihydroxy-3-methylpentanoate + NADP(+) = (S)-2-ethyl-2-hydroxy-3-oxobutanoate + NADPH + H(+) [RHEA:13493]
Step 3 of 4: dihydroxy-acid dehydratase (EC 4.2.1.9). Genes: ilvD (C7447_10559, A0A5S5DPV0)
  (2R)-2,3-dihydroxy-3-methylbutanoate = 3-methyl-2-oxobutanoate + H2O [RHEA:24809]
  (2R,3R)-2,3-dihydroxy-3-methylpentanoate = (S)-3-methyl-2-oxopentanoate + H2O [RHEA:27694]
Step 4 of 4: branched-chain-amino-acid transaminase (EC 2.6.1.42). Genes: C7447_10153 (A0A5S5DUA0)
  L-isoleucine + 2-oxoglutarate = (S)-3-methyl-2-oxopentanoate + L-glutamate [RHEA:24801]
  L-leucine + 2-oxoglutarate = 4-methyl-2-oxopentanoate + L-glutamate [RHEA:18321]
  L-valine + 2-oxoglutarate = 3-methyl-2-oxobutanoate + L-glutamate [RHEA:24813]
Step 4 of 4: branched-chain-amino-acid transaminase (EC 2.6.1.42). Genes: ilvE (C7447_10558, A0A5S5DMU6)
  L-valine + 2-oxoglutarate = 3-methyl-2-oxobutanoate + L-glutamate [RHEA:24813]
  L-leucine + 2-oxoglutarate = 4-methyl-2-oxopentanoate + L-glutamate [RHEA:18321]
  L-isoleucine + 2-oxoglutarate = (S)-3-methyl-2-oxopentanoate + L-glutamate [RHEA:24801]

Pathway: L-isoleucine biosynthesis (amino-acid biosynthesis) in Tenacibaculum adriaticum.
